Pathway: Alanine, aspartate and glutamate metabolism - Vibrio qinghaiensis
KEGG pathway vqi00250
Organism: Vibrio qinghaiensis (Prokaryotes > Bacteria > other Gammaproteobacteria > Vibrio)
The steps and any description are KEGG's general ones. This genome's genes are matched to them by orthology.
Class: Metabolism > Amino acid metabolism

Reactions:
* L-Glutamate <=> Ammonia + 2-Oxoglutarate. L-Glutamate + NAD+ + H2O <=> 2-Oxoglutarate + Ammonia + NADH + H+ (R00243, EC 1.4.1.2). Catalysed by glutamate dehydrogenase: CCZ37_06320.
* L-Glutamate <=> Ammonia + 2-Oxoglutarate. L-Glutamate + NADP+ + H2O <=> 2-Oxoglutarate + Ammonia + NADPH + H+ (R00248, EC 1.4.1.13). Catalysed by glutamate synthase (NADPH) large chain: CCZ37_10375, CCZ37_10385; glutamate synthase (NADPH) small chain: gltD (CCZ37_10380), CCZ37_10390.
* L-Glutamine + 2-Oxoglutarate => L-Glutamate. 2 L-Glutamate + NADP+ <=> L-Glutamine + 2-Oxoglutarate + NADPH + H+ (R00114, EC 1.4.1.13). Catalysed by glutamate synthase (NADPH) large chain: CCZ37_10375, CCZ37_10385; glutamate synthase (NADPH) small chain: gltD, CCZ37_10390.
* L-Glutamate => L-Glutamine. ATP + L-Glutamate + Ammonia <=> ADP + Orthophosphate + L-Glutamine (R00253, EC 6.3.1.2). Catalysed by glutamine synthetase: glnA (CCZ37_00325).
* L-Glutamine => Ammonia + L-Glutamate. L-Glutamine + H2O <=> L-Glutamate + Ammonia (R00256, EC 3.5.1.2, 6.3.5.5). Catalysed by glutaminase: CCZ37_01800; carbamoyl-phosphate synthase large subunit: carB (CCZ37_10450); carbamoyl-phosphate synthase small subunit: CCZ37_10455.
* L-Glutamine => Carbamoyl phosphate. 2 ATP + L-Glutamine + HCO3- + H2O <=> 2 ADP + Orthophosphate + L-Glutamate + Carbamoyl phosphate (R00575, EC 6.3.5.5). Catalysed by carbamoyl-phosphate synthase large subunit: carB; carbamoyl-phosphate synthase small subunit: CCZ37_10455.
* L-Glutamine => D-Glucosamine 6-phosphate. L-Glutamine + D-Fructose 6-phosphate <=> L-Glutamate + D-Glucosamine 6-phosphate (R00768, EC 2.6.1.16). Catalysed by glutamine---fructose-6-phosphate transaminase (isomerizing): glmS (CCZ37_02000).
* L-Glutamine => 5-Phosphoribosylamine. 5-Phosphoribosylamine + Diphosphate + L-Glutamate <=> L-Glutamine + 5-Phospho-alpha-D-ribose 1-diphosphate + H2O (R01072, EC 2.4.2.14). Catalysed by amidophosphoribosyltransferase: CCZ37_04250.
* (S)-1-Pyrroline-5-carboxylate <=> L-Glutamate. (S)-1-Pyrroline-5-carboxylate + NAD+ + 2 H2O <=> L-Glutamate + NADH + H+ (R00707, EC 1.2.1.88). Catalysed by RHH-type transcriptional regulator, proline utilization regulon repressor / proline dehydrogenase / delta 1-pyrroline-5-carboxylate dehydrogenase: CCZ37_18620.
* (S)-1-Pyrroline-5-carboxylate <=> L-Glutamate. (S)-1-Pyrroline-5-carboxylate + NADP+ + 2 H2O <=> L-Glutamate + NADPH + H+ (R00708, EC 1.2.1.88). Catalysed by RHH-type transcriptional regulator, proline utilization regulon repressor / proline dehydrogenase / delta 1-pyrroline-5-carboxylate dehydrogenase: CCZ37_18620.
* L-Alanine <=> Pyruvate. L-Alanine + 2-Oxoglutarate <=> Pyruvate + L-Glutamate (R00258, EC 2.6.1.2). Catalysed by alanine-synthesizing transaminase: CCZ37_08615.
* Pyruvate => L-Alanine. L-Alanine + NAD+ + H2O <=> Pyruvate + Ammonia + NADH + H+ (R00396, EC 1.4.1.1). Catalysed by alanine dehydrogenase: ald (CCZ37_07995).
* L-Alanine => Pyruvate. L-Alanine + Glyoxylate <=> Pyruvate + Glycine (R00369, EC 2.6.1.44). Catalysed by alanine-glyoxylate transaminase / serine-glyoxylate transaminase / serine-pyruvate transaminase: CCZ37_01435.
* L-Aspartate <=> Oxaloacetate. L-Aspartate + 2-Oxoglutarate <=> Oxaloacetate + L-Glutamate (R00355, EC 2.6.1.1). Catalysed by aspartate aminotransferase: CCZ37_15395.
* L-Aspartate => Oxaloacetate. L-Aspartate + H2O + Oxygen <=> Oxaloacetate + Ammonia + Hydrogen peroxide (R00357, EC 1.4.3.16). Catalysed by L-aspartate oxidase: CCZ37_10810.
* L-Asparagine => L-Aspartate. L-Asparagine + H2O <=> L-Aspartate + Ammonia (R00485, EC 3.5.1.1). Catalysed by L-asparaginase: CCZ37_08260; L-asparaginase / beta-aspartyl-peptidase: CCZ37_11510.
* L-Aspartate => Fumarate. L-Aspartate <=> Fumarate + Ammonia (R00490, EC 4.3.1.1). Catalysed by aspartate ammonia-lyase: aspA (CCZ37_12005).
* L-Aspartate <=> D-Aspartate (R00491, EC 5.1.1.13). Catalysed by aspartate racemase: CCZ37_17365.
* L-Aspartate <=> L-Asparagine. ATP + L-Aspartate + L-Glutamine + H2O <=> AMP + Diphosphate + L-Asparagine + L-Glutamate (R00578, EC 6.3.5.4). Catalysed by asparagine synthase (glutamine-hydrolysing): asnB (CCZ37_04190).
* L-Aspartate => N6-(1,2-Dicarboxyethyl)-AMP. GTP + IMP + L-Aspartate <=> GDP + Orthophosphate + N6-(1,2-Dicarboxyethyl)-AMP (R01135, EC 6.3.4.4). Catalysed by adenylosuccinate synthase: CCZ37_11505, CCZ37_18235.
* N6-(1,2-Dicarboxyethyl)-AMP => Fumarate. N6-(1,2-Dicarboxyethyl)-AMP <=> Fumarate + AMP (R01083, EC 4.3.2.2). Catalysed by adenylosuccinate lyase: CCZ37_07695.
* L-Aspartate => N-Carbamoyl-L-aspartate. Carbamoyl phosphate + L-Aspartate <=> Orthophosphate + N-Carbamoyl-L-aspartate (R01397, EC 2.1.3.2). Catalysed by aspartate carbamoyltransferase catalytic subunit: pyrB (CCZ37_11080), pyrB (CCZ37_12045); aspartate carbamoyltransferase regulatory subunit: CCZ37_11085, CCZ37_12050.
* L-Aspartate => N-(L-Arginino)succinate. ATP + L-Citrulline + L-Aspartate <=> AMP + Diphosphate + N-(L-Arginino)succinate (R01954, EC 6.3.4.5). Catalysed by argininosuccinate synthase: CCZ37_11750.
* N-(L-Arginino)succinate => Fumarate. N-(L-Arginino)succinate <=> Fumarate + L-Arginine (R01086, EC 4.3.2.1). Catalysed by argininosuccinate lyase / amino-acid N-acetyltransferase: argH (CCZ37_11745).
